# Valine, leucine and isoleucine biosynthesis - Ligilactobacillus murinus
KEGG pathway lmur00290
Organism: Ligilactobacillus murinus (Prokaryotes > Bacteria > Bacilli > Ligilactobacillus)
Genes are placed on KEGG's reference pathway by orthology. The organism may not use every step.
Only part of this genome's gene assignments is listed here.
Class: Metabolism > Amino acid metabolism

Reactions:
Pyruvate => (S)-2-Acetolactate. (S)-2-Acetolactate + CO2 <=> 2 Pyruvate (R00226, EC 2.2.1.6). Catalysed by acetolactate synthase I/II/III large subunit: CPS94_10305.
3-Methyl-2-oxobutanoic acid => L-Valine. L-Valine + 2-Oxoglutarate <=> 3-Methyl-2-oxobutanoic acid + L-Glutamate (R01214, EC 2.6.1.42). Catalysed by branched-chain amino acid aminotransferase: CPS94_09415.
2-Oxobutanoate => (S)-2-Aceto-2-hydroxybutanoate. Pyruvate + 2-Oxobutanoate <=> (S)-2-Aceto-2-hydroxybutanoate + CO2 (R08648, EC 2.2.1.6). Catalysed by acetolactate synthase I/II/III large subunit: CPS94_10305.
(S)-3-Methyl-2-oxopentanoic acid => L-Isoleucine. L-Isoleucine + 2-Oxoglutarate <=> (S)-3-Methyl-2-oxopentanoic acid + L-Glutamate (R02199, EC 2.6.1.42). Catalysed by branched-chain amino acid aminotransferase: CPS94_09415.
L-Leucine <=> 4-Methyl-2-oxopentanoate. L-Leucine + 2-Oxoglutarate <=> 4-Methyl-2-oxopentanoate + L-Glutamate (R01090, EC 2.6.1.42). Catalysed by branched-chain amino acid aminotransferase: CPS94_09415.
